Entner-Doudoroff pathway in Alteromonas naphthalenivorans

Class: Carbohydrate metabolism. Proteins placed by automatic annotation (unreviewed entries).

Member: phosphogluconate dehydratase (EC 4.2.1.12). Genes: edd (ambt_05825, F5ZBA9)
  6-phospho-D-gluconate = 2-dehydro-3-deoxy-6-phospho-D-gluconate + H2O [RHEA:17277]
